Trehalose biosynthesis in Hyphomonas adhaerens MHS-3

Class: Glycan biosynthesis. Proteins placed by automatic annotation (unreviewed entries).

Member: trehalose-phosphatase (EC 3.1.3.12). Genes: HAD_06175 (A0A069E946)
  alpha,alpha-trehalose 6-phosphate + H2O = alpha,alpha-trehalose + phosphate [RHEA:23420]
